beta-Lactam resistance - Pseudomonas tensinigenes
KEGG pathway ptz01501
Organism: Pseudomonas tensinigenes (Prokaryotes > Bacteria > other Gammaproteobacteria > Pseudomonas)
Genes are placed on KEGG's reference pathway by orthology. The organism may not use every step.
Class: Human Diseases > Drug resistance: antimicrobial

The beta-lactam antibiotics are the most widely used group of antibiotics, which exert their effect by interfering with the structural crosslinking of peptidoglycans in bacterial cell walls. Over the past decades, a rapid increase in the number of beta-lactam-resistant clinical isolates is observed. Bacterial resistance to beta-lactam antibiotics can be achieved by any of the following strategies: producing inactivating enzymes called beta-lactamases, altering the beta-lactam targets of penicillin-binding proteins (PBPs), reducing transport of beta-lactams into the periplasmic space via changes in porins, and using the mechanisms for exclusion of beta-lactams by way of efflux pumps. Resistance may result from intrinsic properties of organisms, through gene mutations, and through plasmid- and transposon-specified genes.

Interactions and regulation (reference wiring, genes placed by orthology):
* Key: -> activation, -| inhibition, => induced expression, =| repressed expression, --- binding, -+- dissociation, ..> indirect effect, -/- lost interaction, ... state change.
* UDPMurNAc(oyl-L-Ala-D-gamma-Glu-L-Lys-D-Ala-D-Ala) -| HU718_019890 [ampR]
* HU718_019890 [ampR] =| HU718_019895 [ampC]
* HU718_019895 [ampC] -| beta-Lactam antibiotics
* beta-Lactam antibiotics -> HU718_007165 [ampG] (indirect effect)
* HU718_007165 [ampG] -> nagZ (indirect effect)
* nagZ -| HU718_019890 [ampR] (indirect effect)

Genes:
* HU718_007165: AmpG family muropeptide MFS transporter [K08218]
* nagZ (HU718_020775): beta-N-acetylhexosaminidase [K01207; EC 3.2.1.52]
* HU718_019890: LysR family transcriptional regulator [K17850]
* HU718_019895: beta-lactamase [K01467; EC 3.5.2.6]
